Sulfur metabolism in Microbacterium trichothecenolyticum DSM 8608
Subsystem of EMBL GEMs Microbacterium trichothecenolyticum DSM 8608, a genome-scale metabolic model of Microbacterium trichothecenolyticum DSM 8608. It holds 3 reactions and 1 gene.
The model file names no subsystems; reactions are grouped by the subsystem or pathway that their identifiers have in BiGG, VMH, KEGG or MetaCyc, so a group may be only a fragment of its pathway.

- Reduced FMN + O2 + Taurine -> Aminoacetaldehyde + FMN + H+ + H2O + Sulfite in the cytosol. FMNH2 dependent monooxygenase, no gene assigned.
- Aminoacetaldehyde + H2O + NAD+ -> Glycine + 2 H+ + NADH in the cytosol. Aminoacetaldehyde oxidation, encoded by WP_045301927.1.
- 3 H2O + 3 NADP+ + Methanethiol <-> 4 H+ + Methanesulfonate + 3 NADPH in the cytosol. Metanesulfonate reductase  NADPH2 (EC 1.8.2.2), no gene assigned.